Organism: Brassica napus
Source: MapMan bin assignment (PLAZA 5.0)

UPS2-Mdm35 phospholipid complex (8):
C09p64030, A02p01670, C03p86820, A08p17770, C01p05580, A10p25130, C02p05880, A01p05100

MapMan bin: Lipid metabolism > glycerolipid biosynthesis > phosphatidylethanolamine > mitochondrial phosphatidylserine decarboxylation pathway > phosphatidylserine-transfer-dependent route
Identifier: 5.2.4.3.1
Parent bin: Lipid metabolism > glycerolipid biosynthesis > phosphatidylethanolamine > mitochondrial phosphatidylserine decarboxylation pathway
Child terms with annotated genes: Lipid metabolism > glycerolipid biosynthesis > phosphatidylethanolamine > mitochondrial phosphatidylserine decarboxylation pathway > phosphatidylserine-transfer-dependent route > UPS2-Mdm35 phospholipid transfer complex (8)
